Organism: Peteryoungia glycinendophytica. Proteins placed by automatic annotation (unreviewed entries).

Sub-pathway: L-glutamate from L-proline
Step 2 of 2: L-glutamate gamma-semialdehyde dehydrogenase (EC 1.2.1.88); proline dehydrogenase (EC 1.5.5.2). Genes: putA (FJQ55_13150, A0A504UF59)
  L-glutamate 5-semialdehyde + NAD(+) + H2O = L-glutamate + NADH + 2 H(+) [RHEA:30235]
  L-proline + a quinone = (S)-1-pyrroline-5-carboxylate + a quinol + H(+) [RHEA:23784]

Pathway: L-proline degradation into L-glutamate (amino-acid degradation) in Peteryoungia glycinendophytica.
